L-threonine biosynthesis in Bacillus mesophilum

Class: Amino-acid biosynthesis. Proteins placed by automatic annotation (unreviewed entries).

Sub-pathway: L-threonine from L-aspartate
Step 1 of 5: aspartate kinase (EC 2.7.2.4). Genes: F7732_14025 (A0A7V7RKF5), dapG (F7732_02555, A0A7V7RQ64), F7732_08745 (A0A7V7UWG8)
  L-aspartate + ATP = 4-phospho-L-aspartate + ADP [RHEA:23776]
Step 2 of 5: aspartate-semialdehyde dehydrogenase (EC 1.2.1.11). Genes: asd (F7732_02550, A0A7V7RQ21)
  L-aspartate 4-semialdehyde + phosphate + NADP(+) = 4-phospho-L-aspartate + NADPH + H(+) [RHEA:24284]
Step 3 of 5: homoserine dehydrogenase (EC 1.1.1.3). Genes: F7732_12550 (A0A7V7RM28)
  L-homoserine + NADP(+) = L-aspartate 4-semialdehyde + NADPH + H(+) [RHEA:15761]
Step 4 of 5: homoserine kinase (EC 2.7.1.39). Genes: thrB (F7732_12560, A0A7V7RLZ8)
  L-homoserine + ATP = O-phospho-L-homoserine + ADP + H(+) [RHEA:13985]
Step 5 of 5: threonine synthase (EC 4.2.3.1). Genes: F7732_12555 (A0A7V7RLY7)
  O-phospho-L-homoserine + H2O = L-threonine + phosphate [RHEA:10840]
